Pathway: Mismatch repair - Flavobacterium dauae
KEGG pathway fda03430
Organism: Flavobacterium dauae (Prokaryotes > Bacteria > Bacteroidota > Flavobacterium)
Derived from the reference map by orthology, which does not show that the pathway is active here.
Class: Genetic Information Processing > Replication and repair

DNA mismatch repair (MMR) is a highly conserved biological pathway that plays a key role in maintaining genomic stability. MMR corrects DNA mismatches generated during DNA replication, thereby preventing mutations from becoming permanent in dividing cells. MMR also suppresses homologous recombination and was recently shown to play a role in DNA damage signaling. Defects in MMR are associated with genome-wide instability, predisposition to certain types of cancer including HNPCC, resistance to certain chemotherapeutic agents, and abnormalities in meiosis and sterility in mammalian systems. The Escherichia coli MMR pathway has been extensively studied and is well characterized. In E. coli, the mismatch-activated MutS-MutL-ATP complex licenses MutH to incise the nearest unmethylated GATC sequence. UvrD and an exonuclease generate a gap. This gap is filled by pol III and DNA ligase. The GATC sites are then methylated by Dam. Several human MMR proteins have been identified based on their homology to E. coli MMR proteins. These include human homologs of MutS and MutL. Although E. coli MutS and MutL proteins are homodimers, human MutS and MutL homologs are heterodimers. The role of hemimethylated dGATC sites as a signal for strand discrimination is not conserved from E. coli to human. Human MMR is presumed to be nick-directed in vivo, and is thought to discriminate daughter and template strands using a strand-specific nick.

## Genes
mutS (NU10_08790): DNA mismatch repair protein MutS [K03555]
NU10_04580: DNA mismatch repair protein MutS [K07456]
mutL (NU10_03895): DNA mismatch repair endonuclease MutL [K03572]
NU10_07080: 3'-5' exonuclease [K03657; EC 5.6.2.4]
NU10_07525: 3'-5' exonuclease [K03657; EC 5.6.2.4]
recJ (NU10_03290): single-stranded-DNA-specific exonuclease RecJ [K07462; EC 3.1.-.-]
NU10_02465: single-stranded DNA-binding protein [K03111]
ssb (NU10_03530): single-stranded DNA-binding protein [K03111]
NU10_11075: single-stranded DNA-binding protein [K03111]
ssb (NU10_13450): single-stranded DNA-binding protein [K03111]
dnaE (NU10_02535): DNA polymerase III subunit alpha [K02337; EC 2.7.7.7]
dnaE (NU10_10165): DNA polymerase III subunit alpha [K02337; EC 2.7.7.7]
dnaN (NU10_05485): DNA polymerase III subunit beta [K02338; EC 2.7.7.7]
dnaX (NU10_06910): DNA polymerase III subunit gamma/tau [K02343; EC 2.7.7.7]
holA (NU10_07915): DNA polymerase III subunit delta [K02340; EC 2.7.7.7]
NU10_13575: DNA polymerase III subunit delta' [K02341; EC 2.7.7.7]
NU10_02520: GIY-YIG nuclease family protein [K02342; EC 2.7.7.7]
NU10_04140: 3'-5' exonuclease [K02342; EC 2.7.7.7]
NU10_06490: exonuclease domain-containing protein [K02342; EC 2.7.7.7]
ligA (NU10_03125): NAD-dependent DNA ligase LigA [K01972; EC 6.5.1.2]
NU10_11310: Dam family site-specific DNA-(adenine-N6)-methyltransferase [K06223; EC 2.1.1.72]
